Organism: Tripterygium wilfordii
Source: MapMan bin assignment (PLAZA 5.0)

Prolyl hydroxylase (11):
TWI38G2105 TWI09G1330 TWI14G0971 TWI09G0217 TWI39G0367 TWI53G0310 TWI12G0317 TWI23G0557 TWI36G0777 TWI12G0516 TWI73G0504

MapMan bin: Protein modification > hydroxylation
Identifier: 18.9
Parent bin: Protein modification
Child terms with annotated genes: Protein modification > hydroxylation > prolyl hydroxylase (11)
